Psychrobacter_glaciei_S2_bc02__testmultiplegenomes_RAST_fbamodel_SEED_model (TheMEMOLab/SalmonMicrobialGenomeAtlas_SMGA): Fatty acid biosynthesis
Organism: Psychrobacter glaciei
33 reactions and 21 genes.
The model file names no subsystems; reactions are grouped by the subsystem or pathway that their identifiers have in BiGG, VMH, KEGG or MetaCyc, so a group may be only a fragment of its pathway.

reaction | equation | compartment | EC | gene rule | PMID
(3R)-3-Hydroxybutanoyl-[acyl-carrier-protein] hydro-lyase | (R)-3-Hydroxyoctanoyl-[acyl-carrier protein] <=> H2O + (2E)-Octenoyl-[acp] | cytosol_0 | 2.3.1.85, 2.3.1.86, 4.2.1.58 | Psychrobacter_glaciei_S2_bc02__testmultiplegenomes.RAST.CDS.1112 or Psychrobacter_glaciei_S2_bc02__testmultiplegenomes.RAST.CDS.1113 | -
Octanoyl acyl carrier protein malonyl CoA C acyltransferasedecarboxylating oxoacyl and enoyl reducing | NADH + H+ + (2E)-Octenoyl-[acp] => NAD + Octanoyl-ACP | cytosol_0 | 1.3.1.9, 2.3.1.86 | Psychrobacter_glaciei_S2_bc02__testmultiplegenomes.RAST.CDS.619 | -
Octanoyl acyl carrier protein malonyl acyl carrier protein C acyltransferase decarboxylating | Octanoyl-ACP + Malonyl-acyl-carrierprotein- => CO2 + 3-oxodecanoyl-acp + ACP | cytosol_0 | 2.3.1.179, 2.3.1.180, 2.3.1.41 | Psychrobacter_glaciei_S2_bc02__testmultiplegenomes.RAST.CDS.1596 or (Psychrobacter_glaciei_S2_bc02__testmultiplegenomes.RAST.CDS.1694 or Psychrobacter_glaciei_S2_bc02__testmultiplegenomes.RAST.CDS.1693) | -
(3R)-3-Hydroxydecanoyl-[acyl-carrier-protein]:NADP+ oxidoreductase | NADP + (R)-3-Hydroxydecanoyl-[acyl-carrier protein] <=> NADPH + H+ + 3-oxodecanoyl-acp | cytosol_0 | 1.1.1.100, 2.3.1.85, 2.3.1.86 | Psychrobacter_glaciei_S2_bc02__testmultiplegenomes.RAST.CDS.2748 | -
Acyl carrier protein acetyltransferase | CoA + H+ + hexadecanoyl-acp <=> Palmitoyl-CoA + ACP | cytosol_0 | - | Psychrobacter_glaciei_S2_bc02__testmultiplegenomes.RAST.CDS.2747 | -
Malonyl CoA acyl carrier protein S malonyltransferase | H+ + Malonyl-CoA + ACP <=> CoA + Malonyl-acyl-carrierprotein- | cytosol_0 | 2.3.1.39, 2.3.1.85, 2.3.1.86 | Psychrobacter_glaciei_S2_bc02__testmultiplegenomes.RAST.CDS.2749 or Psychrobacter_glaciei_S2_bc02__testmultiplegenomes.RAST.CDS.2747 | -
butyryl acyl carrier protein malonyl acyl carrier protein C acyltransferase decarboxylating | Butyryl-ACP + Malonyl-acyl-carrierprotein- => CO2 + 3-Oxohexanoyl-[acp] + ACP | cytosol_0 | 2.3.1.179, 2.3.1.180, 2.3.1.41 | Psychrobacter_glaciei_S2_bc02__testmultiplegenomes.RAST.CDS.1596 or (Psychrobacter_glaciei_S2_bc02__testmultiplegenomes.RAST.CDS.1693 or Psychrobacter_glaciei_S2_bc02__testmultiplegenomes.RAST.CDS.1694) | -
(3R)-3-Hydroxyhexanoyl-[acyl-carrier-protein]:NADP+ oxidoreductase | NADP + D-3-Hydroxyhexanoyl-[acp] <=> NADPH + 3-Oxohexanoyl-[acp] | cytosol_0 | 1.1.1.100, 2.3.1.85, 2.3.1.86 | Psychrobacter_glaciei_S2_bc02__testmultiplegenomes.RAST.CDS.2748 | -
acetyl-CoA:[acyl-carrier-protein] S-acetyltransferase | Acetyl-CoA + ACP <=> CoA + Acetyl-ACP | cytosol_0 | 2.3.1.179, 2.3.1.180, 2.3.1.38 | Psychrobacter_glaciei_S2_bc02__testmultiplegenomes.RAST.CDS.2749 | -
Acyl acyl carrier protein malonyl acyl carrier protein C acyltransferase decarboxylating | Malonyl-acyl-carrierprotein- + Acetyl-ACP => CO2 + Acetoacetyl-ACP + ACP | cytosol_0 | 2.3.1.179, 2.3.1.180, 2.3.1.41 | Psychrobacter_glaciei_S2_bc02__testmultiplegenomes.RAST.CDS.1596 or (Psychrobacter_glaciei_S2_bc02__testmultiplegenomes.RAST.CDS.1694 or Psychrobacter_glaciei_S2_bc02__testmultiplegenomes.RAST.CDS.1693) | -
(3R)-3-Hydroxybutanoyl-[acyl-carrier protein]:NADP+ oxidoreductase | NADP + (R)-3-Hydroxybutanoyl-[acyl-carrier protein] <=> NADPH + Acetoacetyl-ACP | cytosol_0 | 1.1.1.100, 2.3.1.85, 2.3.1.86 | Psychrobacter_glaciei_S2_bc02__testmultiplegenomes.RAST.CDS.2748 | -
hexanoyl acyl carrier protein malonyl acyl carrier protein C acyltransferase decarboxylating | H+ + Hexanoyl-ACP + Malonyl-acyl-carrierprotein- => CO2 + 3-oxooctanoyl-acp + ACP | cytosol_0 | 2.3.1.179, 2.3.1.180, 2.3.1.41 | Psychrobacter_glaciei_S2_bc02__testmultiplegenomes.RAST.CDS.1596 or (Psychrobacter_glaciei_S2_bc02__testmultiplegenomes.RAST.CDS.1693 or Psychrobacter_glaciei_S2_bc02__testmultiplegenomes.RAST.CDS.1694) | -
(3R)-3-Hydroxyoctanoyl-[acyl-carrier-protein]:NADP+ oxidoreductase | NADP + (R)-3-Hydroxyoctanoyl-[acyl-carrier protein] <=> NADPH + H+ + 3-oxooctanoyl-acp | cytosol_0 | 1.1.1.100, 2.3.1.85, 2.3.1.86 | Psychrobacter_glaciei_S2_bc02__testmultiplegenomes.RAST.CDS.2748 | -
FabH | Acetyl-CoA + Malonyl-acyl-carrierprotein- => CoA + CO2 + Acetoacetyl-ACP | cytosol_0 | 2.3.1.180 | Psychrobacter_glaciei_S2_bc02__testmultiplegenomes.RAST.CDS.593 or Psychrobacter_glaciei_S2_bc02__testmultiplegenomes.RAST.CDS.594 | -
Decanoyl acyl carrier protein malonyl acyl carrier protein C acyltransferase decarboxylating | Decanoyl-ACP + Malonyl-acyl-carrierprotein- => CO2 + 3-oxododecanoyl-acp + ACP | cytosol_0 | 2.3.1.179, 2.3.1.180, 2.3.1.41 | Psychrobacter_glaciei_S2_bc02__testmultiplegenomes.RAST.CDS.1596 or (Psychrobacter_glaciei_S2_bc02__testmultiplegenomes.RAST.CDS.1694 or Psychrobacter_glaciei_S2_bc02__testmultiplegenomes.RAST.CDS.1693) | -
(3R)-3-Hydroxydodecanoyl-[acyl-carrier-protein]:NADP+ oxidoreductase | NADP + D-3-Hydroxydodecanoyl-[acp] <=> NADPH + 3-oxododecanoyl-acp | cytosol_0 | 1.1.1.100, 2.3.1.85, 2.3.1.86 | Psychrobacter_glaciei_S2_bc02__testmultiplegenomes.RAST.CDS.2748 | -
dodecanoyl acyl carrier protein malonyl acyl carrier protein C acyltransferase decarboxylating | Dodecanoyl-ACP + Malonyl-acyl-carrierprotein- => CO2 + 3-oxotetradecanoyl-acp + ACP | cytosol_0 | 2.3.1.179, 2.3.1.180, 2.3.1.41 | Psychrobacter_glaciei_S2_bc02__testmultiplegenomes.RAST.CDS.1596 or (Psychrobacter_glaciei_S2_bc02__testmultiplegenomes.RAST.CDS.1694 or Psychrobacter_glaciei_S2_bc02__testmultiplegenomes.RAST.CDS.1693) | -
3R 3 Hydroxytetradecanoyl acyl carrier protein NADP plus oxidoreductase | NADP + HMA <=> NADPH + 3-oxotetradecanoyl-acp | cytosol_0 | 1.1.1.100, 2.3.1.85, 2.3.1.86 | Psychrobacter_glaciei_S2_bc02__testmultiplegenomes.RAST.CDS.2748 | -
Tetradecanoyl acyl carrier protein malonyl acyl carrier protein C acyltransferase decarboxylating | Myristoyl-ACP + Malonyl-acyl-carrierprotein- => CO2 + 3-oxohexadecanoyl-acp + ACP | cytosol_0 | 2.3.1.179, 2.3.1.180, 2.3.1.41 | Psychrobacter_glaciei_S2_bc02__testmultiplegenomes.RAST.CDS.1596 or (Psychrobacter_glaciei_S2_bc02__testmultiplegenomes.RAST.CDS.1693 or Psychrobacter_glaciei_S2_bc02__testmultiplegenomes.RAST.CDS.1694) | -
(3R)-3-Hydroxypalmitoyl-[acyl-carrier-protein]:NADP+ oxidoreductase | NADP + R-3-hydroxypalmitoyl-acyl-carrierprotein- <=> NADPH + 3-oxohexadecanoyl-acp | cytosol_0 | 1.1.1.100, 2.3.1.85, 2.3.1.86 | Psychrobacter_glaciei_S2_bc02__testmultiplegenomes.RAST.CDS.2748 | -
(3R)-3-Hydroxybutanoyl-[acyl-carrier-protein] hydro-lyase | (R)-3-Hydroxybutanoyl-[acyl-carrier protein] <=> H2O + But-2-enoyl-[acyl-carrier protein] | cytosol_0 | 4.2.1.58 | Psychrobacter_glaciei_S2_bc02__testmultiplegenomes.RAST.CDS.1113 or Psychrobacter_glaciei_S2_bc02__testmultiplegenomes.RAST.CDS.1112 | -
Butyryl acyl carrier protein malonyl CoA C acyltransferasedecarboxylating oxoacyl and enoyl reducing | NADH + 2 H+ + But-2-enoyl-[acyl-carrier protein] => NAD + Butyryl-ACP | cytosol_0 | 1.3.1.9, 2.3.1.86 | Psychrobacter_glaciei_S2_bc02__testmultiplegenomes.RAST.CDS.619 | -
(3R)-3-Hydroxybutanoyl-[acyl-carrier-protein] hydro-lyase | D-3-Hydroxyhexanoyl-[acp] <=> H2O + (2E)-Hexenoyl-[acp] | cytosol_0 | 2.3.1.85, 2.3.1.86, 4.2.1.58 | Psychrobacter_glaciei_S2_bc02__testmultiplegenomes.RAST.CDS.1113 or Psychrobacter_glaciei_S2_bc02__testmultiplegenomes.RAST.CDS.1112 | -
Hexanoyl acyl carrier protein malonyl CoA C acyltransferasedecarboxylating oxoacyl and enoyl reducing | NADH + H+ + (2E)-Hexenoyl-[acp] => NAD + Hexanoyl-ACP | cytosol_0 | 1.3.1.9, 2.3.1.86 | Psychrobacter_glaciei_S2_bc02__testmultiplegenomes.RAST.CDS.619 | -
Palmitate:CoA ligase (AMP-forming) | ATP + CoA + Palmitate => PPi + AMP + H+ + Palmitoyl-CoA | cytosol_0 | 6.2.1.3 | Psychrobacter_glaciei_S2_bc02__testmultiplegenomes.RAST.CDS.2228 or Psychrobacter_glaciei_S2_bc02__testmultiplegenomes.RAST.CDS.2286 or Psychrobacter_glaciei_S2_bc02__testmultiplegenomes.RAST.CDS.1550 or Psychrobacter_glaciei_S2_bc02__testmultiplegenomes.RAST.CDS.901 or Psychrobacter_glaciei_S2_bc02__testmultiplegenomes.RAST.CDS.151 or Psychrobacter_glaciei_S2_bc02__testmultiplegenomes.RAST.CDS.150 or Psychrobacter_glaciei_S2_bc02__testmultiplegenomes.RAST.CDS.902 or Psychrobacter_glaciei_S2_bc02__testmultiplegenomes.RAST.CDS.1551 | -
(3R)-3-Hydroxybutanoyl-[acyl-carrier-protein] hydro-lyase | D-3-Hydroxydodecanoyl-[acp] <=> H2O + (2E)-Dodecenoyl-[acp] | cytosol_0 | 2.3.1.85, 2.3.1.86, 4.2.1.58 | Psychrobacter_glaciei_S2_bc02__testmultiplegenomes.RAST.CDS.1112 or Psychrobacter_glaciei_S2_bc02__testmultiplegenomes.RAST.CDS.1113 | -
Dodecanoyl acyl carrier protein malonyl CoA C acyltransferasedecarboxylating oxoacyl and enoyl reducing | NADH + 2 H+ + (2E)-Dodecenoyl-[acp] => NAD + Dodecanoyl-ACP | cytosol_0 | 1.3.1.9, 2.3.1.86 | Psychrobacter_glaciei_S2_bc02__testmultiplegenomes.RAST.CDS.619 | -
Acetyl-CoA:carbon-dioxide ligase (ADP-forming) | ATP + Acetyl-CoA + H2CO3 => ADP + Phosphate + H+ + Malonyl-CoA | cytosol_0 | 6.4.1.2 | Psychrobacter_glaciei_S2_bc02__testmultiplegenomes.RAST.CDS.2231 or Psychrobacter_glaciei_S2_bc02__testmultiplegenomes.RAST.CDS.2695 | -
Tetradecanoyl acyl carrier protein malonyl CoA C acyltransferasedecarboxylating oxoacyl and enoyl reducing | NADH + 2 H+ + (2E)-Tetradecenoyl-[acp] => NAD + Myristoyl-ACP | cytosol_0 | 1.3.1.9, 2.3.1.86 | Psychrobacter_glaciei_S2_bc02__testmultiplegenomes.RAST.CDS.619 | -
(3R)-3-Hydroxypalmitoyl-[acyl-carrier-protein] hydro-lyase | R-3-hydroxypalmitoyl-acyl-carrierprotein- <=> H2O + (2E)-Hexadecenoyl-[acp] | cytosol_0 | 2.3.1.85, 2.3.1.86, 4.2.1.61 | Psychrobacter_glaciei_S2_bc02__testmultiplegenomes.RAST.CDS.1112 or Psychrobacter_glaciei_S2_bc02__testmultiplegenomes.RAST.CDS.1113 | -
Hexadecanoyl acyl carrier protein malonyl CoA C acyltransferasedecarboxylating oxoacyl and enoyl reducing | NADH + H+ + (2E)-Hexadecenoyl-[acp] => NAD + hexadecanoyl-acp | cytosol_0 | 1.3.1.9, 2.3.1.86 | Psychrobacter_glaciei_S2_bc02__testmultiplegenomes.RAST.CDS.619 | -
(3R)-3-Hydroxybutanoyl-[acyl-carrier-protein] hydro-lyase | (R)-3-Hydroxydecanoyl-[acyl-carrier protein] => (2E)-Decenoyl-[acp] + H+ + H2O | cytosol_0 | 2.3.1.85, 2.3.1.86, 4.2.1.58 | unknown gene | -
Decanoyl acyl carrier protein malonyl CoA C acyltransferasedecarboxylating oxoacyl and enoyl reducing | NADH + 2 H+ + (2E)-Decenoyl-[acp] => NAD + Decanoyl-ACP | cytosol_0 | 1.3.1.9, 2.3.1.86 | Psychrobacter_glaciei_S2_bc02__testmultiplegenomes.RAST.CDS.619 | -